Protein glycosylation in Phoenix dactylifera

Class: Protein modification. Proteins placed by automatic annotation (unreviewed entries).

Member: alpha-1,3-mannosyl-glycoprotein 2-beta-N-acetylglucosaminyltransferase (EC 2.4.1.101). Genes: LOC103710476 (A0A8B7C9G2), LOC103723991 (A0A8B7D505)
  N(4)-(alpha-D-Man-(1->3)-[alpha-D-Man-(1->3)-[alpha-D-Man-(1->6)]-alpha-D-Man-(1->6)]-beta-D-Man-(1->4)-beta-D-GlcNAc-(1->4)-beta-D-GlcNAc)-L-asparaginyl-[protein] (N-glucan mannose isomer 5A1,2) + UDP-N-acetyl-alpha-D-glucosamine = N(4)-{beta-D-GlcNAc-(1->2)-alpha-D-Man-(1->3)-[alpha-D-Man-(1->3)-[alpha-D-Man-(1->6)]-alpha-D-Man-(1->6)]-beta-D-Man-(1->4)-beta-D-GlcNAc-(1->4)-beta-D-GlcNAc}-L-asparaginyl-[protein] + UDP + H(+) [RHEA:11456]
Member: alpha-1,6-mannosyl-glycoprotein 2-beta-N-acetylglucosaminyltransferase (EC 2.4.1.143). Genes: LOC103700877 (A0A8B7BLH6)
  an N(4)-{beta-D-GlcNAc-(1->2)-alpha-D-Man-(1->3)-[alpha-D-Man-(1->6)]-beta-D-Man-(1->4)-beta-D-GlcNAc-(1->4)-beta-D-GlcNAc}-L-asparaginyl-[protein] + UDP-N-acetyl-alpha-D-glucosamine = N(4)-{beta-D-GlcNAc-(1->2)-alpha-D-Man-(1->3)-[beta-D-GlcNAc-(1->2)-alpha-D-Man-(1->6)]-beta-D-Man-(1->4)-beta-D-GlcNAc-(1->4)-beta-D-GlcNAc}-L-asparaginyl-[protein] + UDP + H(+) [RHEA:12941]
Member: UDP-N-acetylglucosamine--dolichyl-phosphate N-acetylglucosaminephosphotransferase (EC 2.7.8.15). Genes: LOC103696999 (A0A8B7BHQ3)
  a di-trans,poly-cis-dolichyl phosphate + UDP-N-acetyl-alpha-D-glucosamine = an N-acetyl-alpha-D-glucosaminyl-diphospho-di-trans,poly-cis-dolichol + UMP [RHEA:13289]
Member: dolichyl-phosphate beta-D-mannosyltransferase (EC 2.4.1.83). Genes: LOC103704951 (A0A8B7BWD3), LOC103719093 (A0A8B9B0R5)
  a di-trans,poly-cis-dolichyl phosphate + GDP-alpha-D-mannose = a di-trans,poly-cis-dolichyl beta-D-mannosyl phosphate + GDP [RHEA:21184]
Member: dolichyl-diphosphooligosaccharide--protein glycotransferase (EC 2.4.99.18). Genes: LOC103716881 (A0A8B7CP38), LOC103722019 (A0A8B7D0T2), LOC103724084 (A0A8B8ZDG9)
  a di-trans,poly-cis-dolichyl diphosphooligosaccharide + L-asparaginyl-[protein] = N(4)-(oligosaccharide-(1->4)-N-acetyl-beta-D-glucosaminyl-(1->4)-N-acetyl-beta-D-glucosaminyl)-L-asparaginyl-[protein] + a di-trans,poly-cis-dolichyl diphosphate + H(+) [RHEA:22980]
Member: GDP-Man:Man1GlcNAc2-PP-dolichol alpha-1,3-mannosyltransferase (EC 2.4.1.132); GDP-Man:Man2GlcNAc2-PP-dolichol alpha-1,6-mannosyltransferase (EC 2.4.1.257). Genes: LOC103696780 (A0A8B7BH92)
  a beta-D-Man-(1->4)-beta-D-GlcNAc-(1->4)-alpha-D-GlcNAc-diphospho-di-trans,poly-cis-dolichol + GDP-alpha-D-mannose = an alpha-D-Man-(1->3)-beta-D-Man-(1->4)-beta-D-GlcNAc-(1->4)-alpha-D-GlcNAc-diphospho-di-trans,poly-cis-dolichol + GDP + H(+) [RHEA:29515]
  an alpha-D-Man-(1->3)-beta-D-Man-(1->4)-beta-D-GlcNAc-(1->4)-alpha-D-GlcNAc-diphospho-di-trans,poly-cis-dolichol + GDP-alpha-D-mannose = an alpha-D-Man-(1->3)-[alpha-D-Man-(1->6)]-beta-D-Man-(1->4)-beta-D-GlcNAc-(1->4)-alpha-D-GlcNAc-diphospho-di-trans,poly-cis-dolichol + GDP + H(+) [RHEA:29519]
Member: GDP-Man:Man2GlcNAc2-PP-dolichol alpha-1,6-mannosyltransferase (EC 2.4.1.257); GDP-Man:Man1GlcNAc2-PP-dolichol alpha-1,3-mannosyltransferase (EC 2.4.1.132). Genes: LOC103696780 (A0A8B7BH85)
  an alpha-D-Man-(1->3)-beta-D-Man-(1->4)-beta-D-GlcNAc-(1->4)-alpha-D-GlcNAc-diphospho-di-trans,poly-cis-dolichol + GDP-alpha-D-mannose = an alpha-D-Man-(1->3)-[alpha-D-Man-(1->6)]-beta-D-Man-(1->4)-beta-D-GlcNAc-(1->4)-alpha-D-GlcNAc-diphospho-di-trans,poly-cis-dolichol + GDP + H(+) [RHEA:29519]
  a beta-D-Man-(1->4)-beta-D-GlcNAc-(1->4)-alpha-D-GlcNAc-diphospho-di-trans,poly-cis-dolichol + GDP-alpha-D-mannose = an alpha-D-Man-(1->3)-beta-D-Man-(1->4)-beta-D-GlcNAc-(1->4)-alpha-D-GlcNAc-diphospho-di-trans,poly-cis-dolichol + GDP + H(+) [RHEA:29515]
Member: GDP-Man:Man3GlcNAc2-PP-dolichol alpha-1,2-mannosyltransferase (EC 2.4.1.131). Genes: LOC103704436 (A0A8B7BUW7)
  an alpha-D-Man-(1->3)-[alpha-D-Man-(1->6)]-beta-D-Man-(1->4)-beta-D-GlcNAc-(1->4)-alpha-D-GlcNAc-diphospho-di-trans,poly-cis-dolichol + 2 GDP-alpha-D-mannose = an alpha-D-Man-(1->2)-alpha-D-Man-(1->2)-alpha-D-Man-(1->3)-[alpha-D-Man-(1->6)]-beta-D-Man-(1->4)-beta-D-GlcNAc-(1->4)-alpha-D-GlcNAc-diphospho-di-trans,poly-cis-dolichol + 2 GDP + 2 H(+) [RHEA:29523]
Member: dolichyl-P-Man:Man7GlcNAc2-PP-dolichol alpha-1,6-mannosyltransferase (EC 2.4.1.260). Genes: LOC103704603 (A0A8B9A9P3)
  an alpha-D-Man-(1->2)-alpha-D-Man-(1->2)-alpha-D-Man-(1->3)-[alpha-D-Man-(1->2)-alpha-D-Man-(1->3)-alpha-D-Man-(1->6)]-beta-D-Man-(1->4)-beta-D-GlcNAc-(1->4)-alpha-D-GlcNAc-diphospho-di-trans,poly-cis-dolichol + a di-trans,poly-cis-dolichyl beta-D-mannosyl phosphate = an alpha-D-Man-(1->2)-alpha-D-Man-(1->2)-alpha-D-Man-(1->3)-[alpha-D-Man-(1->2)-alpha-D-Man-(1->3)-[alpha-D-Man-(1->6)]-alpha-D-Man-(1->6)]-beta-D-Man-(1->4)-beta-D-GlcNAc-(1->4)-alpha-D-GlcNAc-diphospho-di-trans,poly-cis-dolichol + a di-trans,poly-cis-dolichyl phosphate + H(+) [RHEA:29535]
Member: ditrans,polycis-polyprenyl diphosphate synthase [(2E,6E)-farnesyl diphosphate specific] (EC 2.5.1.87). Genes: LOC103714913 (A0A8B8J8P5)
  n isopentenyl diphosphate + (2E,6E)-farnesyl diphosphate = a di-trans,poly-cis-polyprenyl diphosphate + n diphosphate [RHEA:53008]
Other members. Genes: LOC103697111 (A0A8B7BHV2), LOC103697112 (A0A8B7BHV5), LOC103699632 (A0A8B7BKP3), LOC103699284 (A0A8B7BKS3), LOC103701280 (A0A8B7BMP0), LOC103702036 (A0A8B7BPC8), LOC103703672 (A0A8B7BT57), LOC103703935 (A0A8B7BTV0), LOC103704500 (A0A8B7BV86), LOC103704557 (A0A8B7BVA4), LOC103704778 (A0A8B7BVW1), LOC103704938 (A0A8B7BWA0), LOC103708359 (A0A8B7C4G9), LOC103708552 (A0A8B7C4Q0), LOC103709412 (A0A8B7C6T3), LOC103709695 (A0A8B7C7H0), LOC103710756 (A0A8B7CA26), LOC103713488 (A0A8B7CG60), LOC103715892 (A0A8B7CLQ2), LOC103716026 (A0A8B7CM13), LOC103718299 (A0A8B7CSE5), LOC103718254 (A0A8B7CSR7), LOC103718885 (A0A8B7CTL9), LOC103720440 (A0A8B7CWZ0), LOC103720491 (A0A8B7CX83), LOC103720439 (A0A8B7CXA5), LOC103720747 (A0A8B7CY37), LOC103722504 (A0A8B7D1J0), LOC103722499 (A0A8B7D1J7), LOC103722505 (A0A8B7D1K6), LOC103723054 (A0A8B7D2W7), LOC103704781 (A0A8B8J3L6), LOC103710796 (A0A8B8J751), LOC103716629 (A0A8B8J9J3), LOC113463543 (A0A8B8JB37), LOC103723966 (A0A8B8Z9B2), LOC103697780 (A0A8B8ZF37), LOC103712089 (A0A8B8ZGH0), LOC103719837 (A0A8B8ZJN4), LOC103704779 (A0A8B8ZKN3), LOC103716267 (A0A8B8ZM55), LOC103716084 (A0A8B8ZM67), LOC103723721 (A0A8B8ZYW7), LOC103702184 (A0A8B9A3Z2), LOC103695914 (A0A8B9A809), LOC103703054 (A0A8B9A954), LOC103714177 (A0A8B9AC73), LOC103697906 (A0A8B9AH45)
